L-isoleucine biosynthesis in Bacillus pumilus SAFR-032

Class: Amino-acid biosynthesis. Proteins placed by automatic annotation (unreviewed entries).

Sub-pathway: 2-oxobutanoate from L-threonine
Step 1 of 1: threonine ammonia-lyase (EC 4.3.1.19). Genes: ilvA (BPUM_1911, A8FEB4)
  L-threonine = 2-oxobutanoate + NH4(+) [RHEA:22108]

Sub-pathway: L-isoleucine from 2-oxobutanoate
Step 1 of 4: acetolactate synthase (EC 2.2.1.6). Genes: BPUM_2471 (A8FFW7), BPUM_2472 (A8FFW8)
  2 pyruvate + H(+) = (2S)-2-acetolactate + CO2 [RHEA:25249]
Step 4 of 4: branched-chain-amino-acid transaminase (EC 2.6.1.42). Genes: BPUM_3500 (A8FIT1)
  L-leucine + 2-oxoglutarate = 4-methyl-2-oxopentanoate + L-glutamate [RHEA:18321]
  L-valine + 2-oxoglutarate = 3-methyl-2-oxobutanoate + L-glutamate [RHEA:24813]
  L-isoleucine + 2-oxoglutarate = (S)-3-methyl-2-oxopentanoate + L-glutamate [RHEA:24801]
Step 4 of 4: branched-chain-amino-acid transaminase (EC 2.6.1.42). Genes: ilvE (BPUM_2473, A8FFW9)
  L-isoleucine + 2-oxoglutarate = (S)-3-methyl-2-oxopentanoate + L-glutamate [RHEA:24801]
  L-leucine + 2-oxoglutarate = 4-methyl-2-oxopentanoate + L-glutamate [RHEA:18321]
  L-valine + 2-oxoglutarate = 3-methyl-2-oxobutanoate + L-glutamate [RHEA:24813]
